Pathway: Benzoate degradation - Sphingobium yanoikuyae
KEGG pathway sya00362
Organism: Sphingobium yanoikuyae (Prokaryotes > Bacteria > Alphaproteobacteria > Sphingobium)
Genes are placed on KEGG's reference pathway by orthology. The organism may not use every step.
Class: Metabolism > Xenobiotics biodegradation and metabolism

[Catechol ortho-cleavage, catechol => 3-oxoadipate (module M00568, complete in this genome)]
1. Catechol => cis,cis-Muconate. Catechol + Oxygen <=> cis,cis-Muconate (R00817, EC 1.13.11.1). Catalysed by catechol 1,2-dioxygenase: A6768_16795.
2. cis,cis-Muconate <=> (S)-5-Oxo-2,5-dihydrofuran-2-acetate (R06989, EC 5.5.1.1). Catalysed by muconate cycloisomerase: A6768_16805.
3. (S)-5-Oxo-2,5-dihydrofuran-2-acetate <=> 2-Oxo-2,3-dihydrofuran-5-acetate (R06990, EC 5.3.3.4). Catalysed by muconolactone D-isomerase: catC (A6768_16800).
4. 2-Oxo-2,3-dihydrofuran-5-acetate => 3-Oxoadipate. 2-Oxo-2,3-dihydrofuran-5-acetate + H2O <=> 3-Oxoadipate (R02991, EC 3.1.1.24). Catalysed by 3-oxoadipate enol-lactonase: pcaD (A6768_16760).

[Further reactions]
  2-Hydroxycyclohexane-1-carbonyl-CoA => 2-Oxocyclohexane-1-carbonyl-CoA. 2-Hydroxycyclohexane-1-carbonyl-CoA + NAD+ <=> 2-Oxocyclohexane-1-carbonyl-CoA + NADH + H+ (R05582, EC 1.1.1.-). Catalysed by 2-hydroxycyclohexanecarboxyl-CoA dehydrogenase: A6768_20395, A6768_20525.
  Cyclohexane-1-carboxylate => trans-4-Hydroxycyclohexanecarboxylate. Cyclohexane-1-carboxylate + 2 Reduced ferredoxin + Oxygen + 2 H+ <=> trans-4-Hydroxycyclohexanecarboxylate + 2 Oxidized ferredoxin + H2O (R13327, EC 1.14.15.40). Catalysed by 3-phenylpropionate/trans-cinnamate dioxygenase ferredoxin reductase component: A6768_04750, A6768_12025, A6768_16750; ferredoxin, 2Fe-2S: A6768_12110, A6768_12600, A6768_16765, A6768_20835, A6768_25490, A6768_25595.
  2-Hydroxy-2,4-pentadienoate => 4-Hydroxy-2-oxopentanoate. 2-Hydroxy-2,4-pentadienoate + H2O <=> 4-Hydroxy-2-oxopentanoate (R02601, EC 4.2.1.80). Catalysed by 2-keto-4-pentenoate hydratase: A6768_14055.
  2-Hydroxymuconate <=> gamma-Oxalocrotonate (R03966, EC 5.3.2.6). Catalysed by 4-oxalocrotonate tautomerase: A6768_02900.
  3-Oxoadipyl-CoA => Succinyl-CoA + Acetyl-CoA. Succinyl-CoA + Acetyl-CoA <=> CoA + 3-Oxoadipyl-CoA (R00829, EC 2.3.1.16, 2.3.1.174). Catalysed by acetyl-CoA acyltransferase: A6768_05865, A6768_11875, A6768_12495, A6768_20690; 3-oxoadipyl-CoA thiolase: pcaF (A6768_16755).
  2-Carboxy-2,5-dihydro-5-oxofuran-2-acetate <=> 2-Oxo-2,3-dihydrofuran-5-acetate. 2-Carboxy-2,5-dihydro-5-oxofuran-2-acetate <=> 2-Oxo-2,3-dihydrofuran-5-acetate + CO2 (R03470, EC 4.1.1.44). Catalysed by 4-carboxymuconolactone decarboxylase: A6768_04785, A6768_12300, A6768_21135, A6768_22345.
  3,4-Dihydroxybenzoate => 4-Carboxy-2-hydroxymuconate semialdehyde. 3,4-Dihydroxybenzoate + Oxygen <=> 4-Carboxy-2-hydroxymuconate semialdehyde (R01632, EC 1.13.11.8). Catalysed by protocatechuate 4,5-dioxygenase, alpha chain: ligA (A6768_17480); protocatechuate 4,5-dioxygenase, beta chain: A6768_17475.
  Parapyruvate => Pyruvate. Parapyruvate <=> 2 Pyruvate (R00008, EC 4.1.3.17). Catalysed by 4-hydroxy-4-methyl-2-oxoglutarate aldolase: ligK (A6768_17500).
  4-Hydroxybenzoate <=> 3,4-Dihydroxybenzoate. 4-Hydroxybenzoate + Oxygen + NADPH + H+ <=> 3,4-Dihydroxybenzoate + NADP+ + H2O (R01298, EC 1.14.13.2). Catalysed by p-hydroxybenzoate 3-monooxygenase: pobA (A6768_02815), A6768_12975.
  Pimeloyl-CoA => 6-Carboxyhex-2-enoyl-CoA. Pimeloyl-CoA + NAD+ <=> 6-Carboxyhex-2-enoyl-CoA + NADH + H+ (R05311, EC 1.3.1.62). Catalysed by pimeloyl-CoA dehydrogenase large subunit: A6768_12325; pimeloyl-CoA dehydrogenase small subunit: A6768_12330.
  3-Hydroxypimeloyl-CoA => 3-Oxopimeloyl-CoA. 3-Hydroxypimeloyl-CoA + NAD+ <=> 3-Oxopimeloyl-CoA + NADH + H+ (R05305, EC 1.1.1.35). Catalysed by 3-hydroxyacyl-CoA dehydrogenase / enoyl-CoA hydratase / 3-hydroxybutyryl-CoA epimerase: A6768_04540, A6768_22690; 3-hydroxyacyl-CoA dehydrogenase: A6768_05800, A6768_12355.
  3-Oxopimeloyl-CoA => Glutaryl-CoA. 3-Oxopimeloyl-CoA + CoA <=> Glutaryl-CoA + Acetyl-CoA (R05586, EC 2.3.1.16). Catalysed by acetyl-CoA acyltransferase: A6768_05865, A6768_11875, A6768_12495, A6768_20690.
  Crotonoyl-CoA => (S)-3-Hydroxybutanoyl-CoA. (S)-3-Hydroxybutanoyl-CoA <=> Crotonoyl-CoA + H2O (R03026, EC 4.2.1.17). Catalysed by enoyl-CoA hydratase: A6768_04575; 3-hydroxyacyl-CoA dehydrogenase / enoyl-CoA hydratase / 3-hydroxybutyryl-CoA epimerase: A6768_04540, A6768_22690.
  (S)-3-Hydroxybutanoyl-CoA => Acetoacetyl-CoA. (S)-3-Hydroxybutanoyl-CoA + NADP+ <=> Acetoacetyl-CoA + NADPH + H+ (R01976, EC 1.1.1.157). Catalysed by 3-hydroxybutyryl-CoA dehydrogenase: A6768_21860.
  Acetoacetyl-CoA => Acetyl-CoA. 2 Acetyl-CoA <=> CoA + Acetoacetyl-CoA (R00238, EC 2.3.1.16, 2.3.1.9). Catalysed by acetyl-CoA C-acetyltransferase: A6768_05865, A6768_11875, A6768_12495, A6768_20690, A6768_04545, A6768_05900, A6768_08885, A6768_12155, A6768_20675, A6768_22285, A6768_22685.
  2-Hydroxy-2-hydropyrone-4,6-dicarboxylate => 2-Pyrone-4,6-dicarboxylate. 2-Hydroxy-2-hydropyrone-4,6-dicarboxylate + NAD+ <=> 2-Pyrone-4,6-dicarboxylate + NADH + H+ (R04278, EC 1.1.1.312). Catalysed by 2-hydroxy-4-carboxymuconate semialdehyde hemiacetal dehydrogenase: A6768_17470.
  2-Pyrone-4,6-dicarboxylate => (1E)-4-Oxobut-1-ene-1,2,4-tricarboxylate. 2-Pyrone-4,6-dicarboxylate + H2O <=> (1E)-4-Oxobut-1-ene-1,2,4-tricarboxylate (R04277, EC 3.1.1.57). Catalysed by 2-pyrone-4,6-dicarboxylate lactonase: A6768_17510.
  (1E)-4-Oxobut-1-ene-1,2,4-tricarboxylate => 4-Carboxy-4-hydroxy-2-oxoadipate. 4-Carboxy-4-hydroxy-2-oxoadipate <=> (1E)-4-Oxobut-1-ene-1,2,4-tricarboxylate + H2O (R04478, EC 4.2.1.83). Catalysed by 4-oxalmesaconate hydratase: A6768_17485.
  4-Carboxy-4-hydroxy-2-oxoadipate <=> Oxaloacetate + Pyruvate (R00350, EC 4.1.3.17). Catalysed by 4-hydroxy-4-methyl-2-oxoglutarate aldolase: ligK.
  (1E)-4-Oxobut-1-ene-1,2,4-tricarboxylate <=> (1E,3E)-4-Hydroxybuta-1,3-diene-1,2,4-tricarboxylate (R07839, EC 5.3.2.8). Catalysed by 4-oxalomesaconate tautomerase: A6768_17505.
  2-Hydroxy-2-hydropyrone-4,6-dicarboxylate => 2-Pyrone-4,6-dicarboxylate. 2-Hydroxy-2-hydropyrone-4,6-dicarboxylate + NADP+ <=> 2-Pyrone-4,6-dicarboxylate + NADPH + H+ (R04279, EC 1.1.1.312). Catalysed by 2-hydroxy-4-carboxymuconate semialdehyde hemiacetal dehydrogenase: A6768_17470.
  Benzoate => (1R,6S)-1,6-Dihydroxycyclohexa-2,4-diene-1-carboxylate. Benzoate + NADH + H+ + Oxygen <=> (1R,6S)-1,6-Dihydroxycyclohexa-2,4-diene-1-carboxylate + NAD+ (R05621, EC 1.14.12.10). Catalysed by benzoate/toluate 1,2-dioxygenase subunit alpha: A6768_16790; benzoate/toluate 1,2-dioxygenase subunit beta: benB (A6768_16785).
  (1R,6S)-1,6-Dihydroxycyclohexa-2,4-diene-1-carboxylate => Catechol. (1R,6S)-1,6-Dihydroxycyclohexa-2,4-diene-1-carboxylate + NAD+ <=> Catechol + NADH + CO2 + H+ (R00813, EC 1.3.1.25). Catalysed by dihydroxycyclohexadiene carboxylate dehydrogenase: benD (A6768_16780).
  Benzoate => (1R,6S)-1,6-Dihydroxycyclohexa-2,4-diene-1-carboxylate. Benzoate + NADPH + H+ + Oxygen <=> (1R,6S)-1,6-Dihydroxycyclohexa-2,4-diene-1-carboxylate + NADP+ (R05622, EC 1.14.12.10). Catalysed by benzoate/toluate 1,2-dioxygenase subunit alpha: A6768_16790; benzoate/toluate 1,2-dioxygenase subunit beta: benB.

[Modules complete in this genome]
  Catechol ortho-cleavage, catechol => 3-oxoadipate (M00568)
